Organism: Calamus simplicifolius
Source: MapMan bin assignment (PLAZA 5.0)

Genes assigned to this bin (2):
- CALSI_Maker00010780
- CALSI_Maker00025061

MapMan bin: Cell wall organisation > sporopollenin > biosynthesis > transcriptional regulator (MS1)
Identifier: 21.8.1.1
Parent bin: Cell wall organisation > sporopollenin > biosynthesis
